One subsystem of Path2Models BMID000000141690, a genome-scale metabolic model of Photorhabdus luminescens subsp. laumondii (strain TT01): 3 reactions and 2 genes.
The model assigns no subsystems; reactions are grouped by the KEGG pathway of their KEGG reaction, so a group may be only a fragment of its pathway. Arrows are two-way because the pipeline did not curate directions.

reaction | equation | compartment | EC | gene rule | PMID
ATP:D-glucose 6-phosphotransferase | H(+) + beta-D-glucose 6-phosphate(2-) + ADP <=> ATP + D-glucopyranose | intracellular | 2.7.1.1, 2.7.1.2 | plu1405 | -
FMNH2:NAD+ oxidoreductase | 2 H(+) + NADH(2-) + flavin mononucleotide <=> FMNH2 + NAD(+) | intracellular | 1.5.1.-, 1.5.1.29, 1.5.1.39, 1.5.1.41, 1.5.1.42 | plu4404 | -
FMNH2:NADP+ oxidoreductase | 2 H(+) + flavin mononucleotide + NADPH <=> FMNH2 + NADP(+) | intracellular | 1.5.1.-, 1.5.1.29, 1.5.1.38, 1.5.1.39 | plu4404 | -

Genes: plu1405, plu4404

Subsystem: Butirosin and neomycin biosynthesis